Nucleocytoplasmic transport - Eurypyga helias (sunbittern)
KEGG pathway ehs03013
Organism: Eurypyga helias (sunbittern) (Eukaryotes > Animals > Birds > other Neoaves)
Genes are placed on KEGG's reference pathway by orthology. The organism may not use every step.
Class: Genetic Information Processing > Translation

The exchange of molecules between the nucleus and cytoplasm is mediated through nuclear pore complexes (NPCs) embedded in the nuclear envelope. The NPC is composed of highly conserved, distinct structural modules: the inner pore ring, the cytoplasmic and nuclear rings as well as the cytoplasmic filaments and the nuclear basket. Nuclear transport receptors (e.g. importins and exportins) mediate translocation of cargos through the NPC. Cargo proteins harbouring a nuclear export signal (NES) bind to exportins and Ran-GTP to form an export complex in the nucleoplasm. Nuclear export of bulk mRNA is provided by the non-karyopherin transport proteins TAP-p15 in a Ran-GTP-independent manner. Several EJC factors are known to function in mRNA export.

Genes:
  NUP42 (104515090): nucleoporin-like protein 2 [K14321]
  GLE1 (104506756): nucleoporin GLE1 [K18723]
  104507973: ATP-dependent RNA helicase DDX19B isoform X1 [K18655; EC 5.6.2.7]
  RAE1 (104503000): mRNA export factor [K14298]
  NUP214 (104515354): nuclear pore complex protein Nup214 [K14317]
  NUP88 (104514281): nuclear pore complex protein Nup88 [K14318]
  RANBP2 (104509010): E3 SUMO-protein ligase RanBP2 [K12172; EC 2.3.2.-]
  RANGAP1 (104515193): ran GTPase-activating protein 1 [K14319]
  UBE2I (104504351): SUMO-conjugating enzyme UBC9 [K10577]
  SUMO1 (104504907): small ubiquitin-related modifier 1 [K12160]
  SUMO2 (104508545): small ubiquitin-related modifier 2 [K12160]
  NUP160 (104516811): nuclear pore complex protein Nup160 [K14303]
  NUP85 (104503276): nuclear pore complex protein Nup85 [K14304]
  SEC13 (104516552): protein SEC13 homolog [K14004]
  NUP107 (104503074): nuclear pore complex protein Nup107 [K14301]
  SEH1L (104503706): nucleoporin SEH1 [K14299]
  NUP43 (104503782): nucleoporin Nup43 [K14305]
  NUP37 (104511538): nucleoporin Nup37 [K14302]
  NUP54 (104506343): LOW QUALITY PROTEIN: nucleoporin p54 [K14308]
  NUP205 (104506072): nuclear pore complex protein Nup205 [K14310]
  NUP188 (104512373): nucleoporin NUP188 homolog [K14311]
  NUP155 (104513218): nuclear pore complex protein Nup155 isoform X1 [K14312]
  NUP93 (104509797): nuclear pore complex protein Nup93 [K14309]
  NUP35 (104506369): nucleoporin NUP53 [K14313]
  104510439: LOW QUALITY PROTEIN: nucleoporin NUP53-like [K14313]
  NDC1 (104503414): nucleoporin NDC1 [K14315]
  NUP210 (104502510): nuclear pore membrane glycoprotein 210 [K14314]
  TMEM33 (104504205): LOW QUALITY PROTEIN: transmembrane protein 33 [K20724]
  TPR (104507837): nucleoprotein TPR [K09291]
  NUP50 (104513052): nuclear pore complex protein Nup50 [K14295]
  104512944: nuclear pore complex protein Nup153-like [K14296]
  104509033: sentrin-specific protease 2-like [K03345; EC 3.4.22.68]
  104503853: importin subunit alpha-5-like [K23940]
  KPNA2 (104513690): importin subunit alpha-1 [K15043]
  104516679: importin subunit alpha-5-like [K15043]
  KPNA3 (104503666): importin subunit alpha-4 [K23583]
  104513044: importin subunit alpha-3 [K23583]
  KPNA5 (104502775): importin subunit alpha-6 [K15042]
  104511846: importin subunit alpha-7 [K15042]
  KPNB1 (104515063): importin subunit beta-1 [K14293]
  IPO5 (104502929): importin-5 [K20222]
  IPO7 (104505680): LOW QUALITY PROTEIN: importin-7 [K20223]
  IPO8 (104514158): importin-8 [K18755]
  IPO9 (104514270): importin-9 [K20224]
  IPO13 (104509517): importin-13 [K25202]
  SNUPN (104514243): snurportin-1 [K13151]
  XPO1 (104516658): exportin-1 [K14290]
  CSE1L (104502664): exportin-2 [K18423]
  XPOT (104512158): exportin-T [K14288]
  XPO4 (104503754): exportin-4 [K25203]
  XPO5 (104511933): exportin-5 [K14289]
  XPO6 (104508024): LOW QUALITY PROTEIN: exportin-6 [K25204]
  XPO7 (104517098): exportin-7 [K18460]
  104503426: ran-binding protein 17-like [K24115]
  RAN (104508362): GTP-binding nuclear protein Ran [K07936]
  EEF1A2 (104504385): elongation factor 1-alpha 2 [K03231]
  EEF1A1 (104508715): elongation factor 1-alpha 1 [K03231]
  NCBP2 (104513320): nuclear cap-binding protein subunit 2 [K12883]
  104516003: LOW QUALITY PROTEIN: nuclear cap-binding protein subunit 2-like [K12883]
  NMD3 (104515330): 60S ribosomal export protein NMD3 [K07562]
  104517117: protein mago nashi homolog [K12877]
  CASC3 (104505926): LOW QUALITY PROTEIN: protein CASC3 [K14323]
  EIF4A3 (104503672): eukaryotic initiation factor 4A-III [K13025; EC 5.6.2.7]
  SAP18 (104504443): histone deacetylase complex subunit SAP18 [K14324]
  RNPS1 (104504645): RNA-binding protein with serine-rich domain 1 [K14325]
  PNN (104511004): pinin [K13114]
  UPF1 (104503574): regulator of nonsense transcripts 1 [K14326; EC 5.6.2.5, 5.6.2.3]
  UPF2 (104505432): regulator of nonsense transcripts 2 [K14327]
  UPF3B (104504192): regulator of nonsense transcripts 3B [K14328]
  UPF3A (104515263): regulator of nonsense transcripts 3A [K14328]
  104502893: NTF2-related export protein 2 [K14285]
  SRRM1 (104505458): serine/arginine repetitive matrix protein 1 [K13171]
  THOC1 (104502524): THO complex subunit 1 [K12878]
  THOC2 (104509820): THO complex subunit 2 [K12879]
  THOC5 (104505626): THO complex subunit 5 homolog [K13174]
  THOC7 (104515677): THO complex subunit 7 homolog isoform X1 [K13176]
  THOC3 (104505593): THO complex subunit 3 [K12880]
